beta-Alanine metabolism in Phormidium nigroviride PCC 7112
Subsystem of KBase model GCF_000317475.1, a genome-scale metabolic model of Phormidium nigroviride PCC 7112. It holds 4 reactions and 7 genes.
The model file names no subsystems; reactions are grouped by the subsystem or pathway that their identifiers have in BiGG, VMH, KEGG or MetaCyc, so a group may be only a fragment of its pathway.

1. L-Alanine:3-oxopropanoate aminotransferase, EC 2.6.1.18
   L-Alanine + 3-Oxopropanoate <-> Pyruvate + beta-Alanine  (cytosol)
   Genes: OSC7112_RS24490

2. 3-aminopropanal:NAD+ oxidoreductase, EC 1.2.1.-, 1.2.1.19, 1.2.1.3
   NADH + 2 H+ + beta-Alanine <-> H2O + NAD + 3-Aminopropanal  (cytosol)
   Genes: OSC7112_RS03580 and OSC7112_RS27145 and OSC7112_RS05525 and OSC7112_RS23000 and OSC7112_RS13910

3. (R)-Pantoate:beta-alanine ligase (AMP-forming), EC 6.3.2.1
   ATP + beta-Alanine + Pantoate -> PPi + AMP + 2 H+ + PAN  (cytosol)
   Genes: OSC7112_RS11115

4. L-aspartate 1-carboxy-lyase (beta-alanine-forming), EC 4.1.1.11, 4.1.1.15
   L-Aspartate + H+ -> CO2 + beta-Alanine  (cytosol)

Genes: OSC7112_RS24490, OSC7112_RS03580, OSC7112_RS27145, OSC7112_RS05525, OSC7112_RS23000, OSC7112_RS13910, OSC7112_RS11115